A KEGG organism pathway
Organism: Tachyglossus aculeatus (Australian echidna) (Eukaryotes > Animals > Mammals > Monotremata)
Genes are placed on KEGG's reference pathway by orthology. The organism may not use every step.
Only part of this genome's gene assignments is listed here.

## Interactions and regulation (reference wiring, genes placed by orthology)
* TLR4/TLR2 activates MYD88.
* TLR4/TLR2 indirectly activates NOS2.
* MYD88 activates IRAK1/IRAK4.
* IRAK1/IRAK4 activates TRAF6.
* TRAF6 activates the complex of TAB1/TAB2 + MAP3K7.
* The complex of TAB1/TAB2 + MAP3K7 indirectly phosphorylates NFKBIB/NFKBIA.
* NFKBIB/NFKBIA dissociates from NFKB1/RELA/119941757 [RELA].
* NFKB1/RELA/119941757 [RELA] induces expression of 119934109 [IL1A], 119934295 [IL1B], IL12A/IL12B and TNF.
* NOS2 activates Nitric oxide.
* IL10 indirectly inhibits NOS2.
* CR2 indirectly activates PTGS2.
* PTGS2 activates Prostaglandin E2.
* ITGB2 indirectly activates PTGS2.
* TGFB1/TGFB2/TGFB3 indirectly inhibits NOS2.
* 119936578 [IGH]/119950161 [IGH] binds FCRL6 group (FCRL6, 119946877 [FCGR1A], 119946875 [FCGR2A], 119946881 [FCGR3]).
* FCRL6 group indirectly activates MAPK13 group (MAPK13, MAPK14, MAPK11, MAPK12) and PTGS2.
* MAPK13 group induces expression of NOS2 and IL12A/IL12B.
* EEF1A2 group (EEF1A2, EEF1A1, 119929919 [EEF1A], 119938160 [EEF1A]) activates PTPN6.
* PTPN6 inhibits MAPK3 and JAK1/JAK2 by dephosphorylation.
* MAPK3 activates ELK1 and JUN by phosphorylation.
* ELK1 induces expression of FOS.
* JAK1/JAK2 activates STAT1 by phosphorylation.
* STAT1 induces expression of NOS2, IL12A/IL12B and 119922250 [MHC2]/119922251 [MHC2].
* N-Acylsphingosine inhibits PRKCB.
* N-Acylsphingosine indirectly inhibits MAPK3.
* PRKCB activates the complex of NCF2 + NCF4 + NCF1.
* PRKCB activates MAPK3 by phosphorylation.
* The complex of NCF2 + NCF4 + NCF1 dissociates from the complex of CYBB + 119934637 [CYBA].
* IFNG binds the complex of IFNGR1 + IFNGR2.
* The complex of IFNGR1 + IFNGR2 binds JAK1/JAK2.
* The complex of IFNGR1 + IFNGR2 indirectly induces expression of MARCKSL1.

## Genes
* NFKB1 (119947659): nuclear factor NF-kappa-B p105 subunit [K02580]
* NFKBIB (119945840): NF-kappa-B inhibitor beta [K02581]
* TNF (119947339): tumor necrosis factor superfamily, member 2 [K03156]
* TRAF6 (119943574): TNF receptor-associated factor 6 [K03175; EC 2.3.2.27]
* 119929919: elongation factor 1-alpha [K03231]
* EEF1A2 (119931610): elongation factor 1-alpha [K03231]
* EEF1A1 (119933785): elongation factor 1-alpha [K03231]
* 119938160: elongation factor 1-alpha [K03231]
* CR2 (119930494): complement component (3b/4b) receptor 1 [K04011]
* MAPK3 (119942057): mitogen-activated protein kinase 1/3 [K04371; EC 2.7.11.24]
* ELK1 (119929980): ETS domain-containing protein Elk-1 [K04375]
* FOS (119925518): proto-oncogene protein c-fos [K04379]
* 119934109: interleukin 1 alpha [K04383]
* TAB1 (119936650): TAK1-binding protein 1 [K04403]
* TAB2 (119950003): TAK1-binding protein 2 [K04404]
* MAP3K7 (119940601): mitogen-activated protein kinase kinase kinase 7 [K04427; EC 2.7.11.25]
* MAPK13 (119930896): p38 MAP kinase [K04441; EC 2.7.11.24]
* MAPK14 (119930897): p38 MAP kinase [K04441; EC 2.7.11.24]
* MAPK11 (119937134): p38 MAP kinase [K04441; EC 2.7.11.24]
* MAPK12 (119937152): p38 MAP kinase [K04441; EC 2.7.11.24]
* JAK2 (119947924): Janus kinase 2 [K04447; EC 2.7.10.2]
* JUN (119933602): transcription factor AP-1 [K04448]
* 119934295: interleukin 1 beta [K04519]
* IFNG (119936702): interferon gamma [K04687]
* MYD88 (119936248): myeloid differentiation primary response protein MyD88 [K04729]
* IRAK1 (119929556): interleukin-1 receptor-associated kinase 1 [K04730; EC 2.7.11.1]
* IRAK4 (119949964): interleukin-1 receptor-associated kinase 4 [K04733; EC 2.7.11.1]
* NFKBIA (119936543): NF-kappa-B inhibitor alpha [K04734]
* 119941757: transcription factor p65 [K04735]
* RELA (119943910): transcription factor p65 [K04735]
* IFNGR1 (119946101): interferon gamma receptor 1 [K05132]
* IFNGR2 (119945142): interferon gamma receptor 2 [K05133]
* IL12A (119930961): interleukin 12A [K05406]
* IL12B (119949842): interleukin 12B [K05425]
* IL10 (119930891): interleukin 10 [K05443]
* PTPN6 (119946604): tyrosine-protein phosphatase non-receptor type 6 [K05697; EC 3.1.3.48]
* ITGB1 (119936233): integrin beta 1 [K05719]
* 119946881: low affinity immunoglobulin gamma Fc receptor III [K06463]
* ITGB2 (119930736): integrin beta 2 [K06464]
* 119946875: low affinity immunoglobulin gamma Fc receptor II-a [K06472]
* ITGA4 (119932125): integrin alpha 4 [K06483]
* 119946877: high affinity immunoglobulin gamma Fc receptor I [K06498]
* FCRL6 (119947344): high affinity immunoglobulin gamma Fc receptor I [K06498]
* 119922250: LOW QUALITY PROTEIN: DLA class II histocompatibility antigen, DR-1 beta chain-like [K06752]
* 119922251: H-2 class II histocompatibility antigen, E-S beta chain isoform X1 [K06752]
* 119936578: immunoglobulin gamma-1 heavy chain-like [K06856]
* 119950161: uncharacterized protein LOC119950161 [K06856]
* 119934637: cytochrome b-245, alpha polypeptide [K08009]
* NCF2 (119938118): neutrophil cytosolic factor 2 [K08010]
* NCF1 (119939396): neutrophil cytosolic factor 1 [K08011]
* NCF4 (119937030): neutrophil cytosolic factor 4 [K08012]
* TLR2 (119935856): toll-like receptor 2 [K10159]
* TLR4 (119926752): toll-like receptor 4 [K10160]
* JAK1 (119933728): Janus kinase 1 [K11217; EC 2.7.10.2]
* STAT1 (119930545): signal transducer and activator of transcription 1 [K11220]
* PTGS2 (119938395): prostaglandin-endoperoxide synthase 2 [K11987; EC 1.14.99.1]
* NOS2 (119939281): nitric-oxide synthase, inducible [K13241; EC 1.14.13.39]
* TGFB1 (119945909): transforming growth factor beta-1 [K13375]
* TGFB2 (119940759): transforming growth factor beta-2 [K13376]
* TGFB3 (119921984): transforming growth factor beta-3 [K13377]
* MARCKSL1 (119938600): MARCKS-related protein [K13536]
* PRKCB (119941816): classical protein kinase C beta type [K19662; EC 2.7.11.13]
* CYBB (119940386): NADPH oxidase 2 [K21421; EC 1.-.-.-]

The pathway described above: Leishmaniasis - Tachyglossus aculeatus (Australian echidna)
KEGG pathway tacu05140
Class: Human Diseases > Infectious disease: parasitic
